Organism: Sesamum indicum. Proteins placed by automatic annotation (unreviewed entries).

Sub-pathway: myo-inositol from D-glucose 6-phosphate
Step 1 of 2: inositol-3-phosphate synthase (EC 5.5.1.4). Genes: LOC105171179 (A0A6I9TUC6)
  D-glucose 6-phosphate = 1D-myo-inositol 3-phosphate [RHEA:10716]
Step 2 of 2: inositol-phosphate phosphatase (EC 3.1.3.25). Genes: LOC105168029 (A0A6I9TRM9), LOC105175866 (A0A6I9U7J9), LOC105175262 (A0A6I9UDF4)
  a myo-inositol phosphate + H2O = myo-inositol + phosphate [RHEA:24056]

Pathway: myo-inositol biosynthesis (polyol metabolism) in Sesamum indicum.
